Organism: Pisum sativum
Source: MapMan bin assignment (PLAZA 5.0)

Genes assigned to this bin (2):
- Psat5g252160
- Psat7g162480

MapMan bin: Vesicle trafficking > Golgi-ER retrograde trafficking > protein cargo receptor activities > cargo receptor (PDI-C)
Identifier: 22.2.2.3
Parent bin: Vesicle trafficking > Golgi-ER retrograde trafficking > protein cargo receptor activities
